MapMan bin: Protein translocation > endoplasmic reticulum > co-translational insertion system > SRP (signal recognition particle) complex > component SRP9
Species: Chara braunii
Database: MapMan bin assignment (PLAZA 5.0)
Identifier: 23.3.1.1.3
Parent bin: Protein translocation > endoplasmic reticulum > co-translational insertion system > SRP (signal recognition particle) complex

Genes assigned to this bin (1):
- CBR_g18652
